# Amino acid metabolism > biosynthesis > pyruvate family > pyruvate-derived amino acids > valine/leucine/isoleucine aminotransferase

Organism: Arabidopsis thaliana
Source: MapMan bin assignment (Mercator4 X4, Ensembl Plants 39)

Genes assigned to this bin (7):
- BCAT-1 (branched-chain amino acid transaminase 1)
- BCAT7 (D-aminoacid aminotransferase-like PLP-dependent enzymes superfamily protein)
- AT1G50110 (D-aminoacid aminotransferase-like PLP-dependent enzymes superfamily protein)
- ATBCAT-5 (branched-chain amino acid aminotransferase 5 / branched-chain amino acid transaminase 5 (BCAT5))
- BCAT3 (branched-chain aminotransferase 3)
- BCAT4 (branched-chain aminotransferase4)
- BCAT-2 (branched-chain amino acid transaminase 2)

Identifier: 4.1.3.2.4
Parent bin: Amino acid metabolism > biosynthesis > pyruvate family > pyruvate-derived amino acids
